3-deoxy-D-manno-octulosonate biosynthesis in Fuscibacter oryzae

Class: Carbohydrate biosynthesis. Proteins placed by automatic annotation (unreviewed entries).

Sub-pathway: 3-deoxy-D-manno-octulosonate from D-ribulose 5-phosphate
Step 2 of 3: 3-deoxy-8-phosphooctulonate synthase (EC 2.5.1.55). Genes: kdsA (JI744_05820, A0A8J7SRH2)
  D-arabinose 5-phosphate + phosphoenolpyruvate + H2O = 3-deoxy-alpha-D-manno-2-octulosonate-8-phosphate + phosphate [RHEA:14053]
